Biosynthesis of various plant secondary metabolites - Guyparkeria sp. TX1
KEGG pathway guy00999
Organism: Guyparkeria sp. TX1
The steps and any description are KEGG's general ones. This genome's genes are matched to them by orthology.
Only part of this genome's gene assignments is listed here.
Class: Metabolism > Biosynthesis of other secondary metabolites

Reactions
- L-Methionine => S-Adenosyl-L-methionine. Orthophosphate + Diphosphate + S-Adenosyl-L-methionine <=> ATP + L-Methionine + H2O (R00177, EC 2.5.1.6). Catalysed by S-adenosylmethionine synthetase: metK (VWP12_01695).
